# Non-homologous end-joining - Burkholderia metallica
KEGG pathway bmec03450
Organism: Burkholderia metallica (Prokaryotes > Bacteria > Betaproteobacteria > Burkholderia)
The steps and any description are KEGG's general ones. This genome's genes are matched to them by orthology.
Class: Genetic Information Processing > Replication and repair

Nonhomologous end joining (NHEJ) eliminates DNA double-strand breaks (DSBs) by direct ligation. NHEJ involves binding of the KU heterodimer to double-stranded DNA ends, recruitment of DNA-PKcs (MRX complex in yeast), processing of ends, and recruitment of the DNA ligase IV (LIG4)-XRCC4 complex, which brings about ligation. A recent study shows that bacteria accomplish NHEJ using just two proteins (Ku and DNA ligase), whereas eukaryotes require many factors. NHEJ repairs DSBs at all stages of the cell cycle, bringing about the ligation of two DNA DSBs without the need for sequence homology, and so is error-prone.

Genes
- WJ16_17050: DNA-binding protein [K10979]
- WJ16_17055: DNA ligase [K01971; EC 6.5.1.1]
